A KEGG organism pathway
Organism: Corynebacterium pseudotuberculosis Ft_2193/67 (Prokaryotes > Bacteria > Actinomycetota > Corynebacterium)
The steps and any description are KEGG's general ones. This genome's genes are matched to them by orthology.

## Reaction sequence 1
1. alpha-D-Glucose => alpha-D-Glucose 6-phosphate. ATP + alpha-D-Glucose <=> ADP + alpha-D-Glucose 6-phosphate (R01786, EC 2.7.1.2). Catalysed by glucokinase: CPTC_00726, CPTC_01997. Alternatively: Polyphosphate + alpha-D-Glucose <=> Polyphosphate + alpha-D-Glucose 6-phosphate (R02189, EC 2.7.1.63). Catalysed by polyphosphate glucokinase: CPTC_01775.
2. alpha-D-Glucose 6-phosphate <=> D-Fructose 6-phosphate (R13199, EC 5.3.1.9). Catalysed by glucose-6-phosphate isomerase: CPTC_01181.
3. D-Fructose 6-phosphate => D-Fructose 1,6-bisphosphate. ATP + D-Fructose 6-phosphate <=> ADP + D-Fructose 1,6-bisphosphate (R00756, EC 2.7.1.11). Catalysed by ATP-dependent phosphofructokinase / diphosphate-dependent phosphofructokinase: CPTC_01430.
4. D-Fructose 1,6-bisphosphate <=> Glycerone phosphate + D-Glyceraldehyde 3-phosphate (R01068, EC 4.1.2.13). Catalysed by fructose-bisphosphate aldolase, class II: CPTC_00954.
5. Glycerone phosphate <=> D-Glyceraldehyde 3-phosphate. D-Glyceraldehyde 3-phosphate <=> Glycerone phosphate (R01015, EC 5.3.1.1). Catalysed by triosephosphate isomerase (TIM): CPTC_01669.
6. D-Glyceraldehyde 3-phosphate <=> 3-Phospho-D-glyceroyl phosphate. D-Glyceraldehyde 3-phosphate + Orthophosphate + NAD+ <=> 3-Phospho-D-glyceroyl phosphate + NADH + H+ (R01061, EC 1.2.1.12). Catalysed by glyceraldehyde 3-phosphate dehydrogenase (phosphorylating): CPTC_01237, CPTC_01671.
7. 3-Phospho-D-glyceroyl phosphate <=> 3-Phospho-D-glycerate. ATP + 3-Phospho-D-glycerate <=> ADP + 3-Phospho-D-glyceroyl phosphate (R01512, EC 2.7.2.3). Catalysed by phosphoglycerate kinase: CPTC_01670.
8. 3-Phospho-D-glycerate <=> 2-Phospho-D-glycerate. 2-Phospho-D-glycerate <=> 3-Phospho-D-glycerate (R01518, EC 5.4.2.11). Catalysed by 2,3-bisphosphoglycerate-dependent phosphoglycerate mutase: CPTC_00405.
9. 2-Phospho-D-glycerate <=> Phosphoenolpyruvate. 2-Phospho-D-glycerate <=> Phosphoenolpyruvate + H2O (R00658, EC 4.2.1.11). Catalysed by enolase 1/2/3: CPTC_01258.
10. Phosphoenolpyruvate => Pyruvate. ATP + Pyruvate <=> ADP + Phosphoenolpyruvate (R00200, EC 2.7.1.40). Catalysed by pyruvate kinase: CPTC_01927.

## Reaction sequence 2
1. Oxaloacetate => Phosphoenolpyruvate. GTP + Oxaloacetate <=> GDP + Phosphoenolpyruvate + CO2 (R00431, EC 4.1.1.32). Catalysed by phosphoenolpyruvate carboxykinase (GTP): CPTC_00860. Alternatively: ITP + Oxaloacetate <=> IDP + Phosphoenolpyruvate + CO2 (R00726, EC 4.1.1.32). Catalysed by phosphoenolpyruvate carboxykinase (GTP): CPTC_00860.
2. Phosphoenolpyruvate <=> 2-Phospho-D-glycerate. Reaction R00658 (CPTC_01258), as in step 9 of reaction sequence 1.
3. 2-Phospho-D-glycerate <=> 3-Phospho-D-glycerate. Reaction R01518 (CPTC_00405), as in step 8 of reaction sequence 1.
4. 3-Phospho-D-glycerate <=> 3-Phospho-D-glyceroyl phosphate. Reaction R01512 (CPTC_01670), as in step 7 of reaction sequence 1.
5. 3-Phospho-D-glyceroyl phosphate <=> D-Glyceraldehyde 3-phosphate. Reaction R01061 (CPTC_01237, CPTC_01671), as in step 6 of reaction sequence 1.
6. D-Glyceraldehyde 3-phosphate <=> Glycerone phosphate. Reaction R01015 (CPTC_01669), as in step 5 of reaction sequence 1.
7. Glycerone phosphate + D-Glyceraldehyde 3-phosphate <=> D-Fructose 1,6-bisphosphate. Reaction R01068 (CPTC_00954), as in step 4 of reaction sequence 1.
8. D-Fructose 1,6-bisphosphate => D-Fructose 6-phosphate. D-Fructose 1,6-bisphosphate + H2O <=> D-Fructose 6-phosphate + Orthophosphate (R00762, EC 3.1.3.11). Catalysed by fructose-1,6-bisphosphatase II: CPTC_01284.

## Reaction sequence 3
1. Pyruvate + Thiamin diphosphate => 2-(alpha-Hydroxyethyl)thiamine diphosphate. Pyruvate + Thiamin diphosphate <=> 2-(alpha-Hydroxyethyl)thiamine diphosphate + CO2 (R00014, EC 1.2.4.1). Catalysed by pyruvate dehydrogenase E1 component: CPTC_02088.
2. 2-(alpha-Hydroxyethyl)thiamine diphosphate + Enzyme N6-(lipoyl)lysine <=> [Dihydrolipoyllysine-residue acetyltransferase] S-acetyldihydrolipoyllysine + Thiamin diphosphate (R03270, EC 1.2.4.1). Catalysed by pyruvate dehydrogenase E1 component: CPTC_02088.
3. [Dihydrolipoyllysine-residue acetyltransferase] S-acetyldihydrolipoyllysine <=> Acetyl-CoA + Enzyme N6-(dihydrolipoyl)lysine. Acetyl-CoA + Enzyme N6-(dihydrolipoyl)lysine <=> CoA + [Dihydrolipoyllysine-residue acetyltransferase] S-acetyldihydrolipoyllysine (R02569, EC 2.3.1.12). Catalysed by pyruvate dehydrogenase E2 component (dihydrolipoyllysine-residue acetyltransferase): CPTC_02018.
- Alternative to steps 1-3: Pyruvate => Acetyl-CoA. Pyruvate + CoA + NAD+ <=> Acetyl-CoA + CO2 + NADH + H+ (R00209, EC 1.2.1.104). Catalysed by pyruvate dehydrogenase E1 component: CPTC_02088; dihydrolipoyl dehydrogenase: CPTC_00423; pyruvate dehydrogenase E2 component (dihydrolipoyllysine-residue acetyltransferase): CPTC_02018.
4. Enzyme N6-(dihydrolipoyl)lysine <=> Enzyme N6-(lipoyl)lysine. Enzyme N6-(dihydrolipoyl)lysine + NAD+ <=> Enzyme N6-(lipoyl)lysine + NADH + H+ (R07618, EC 1.8.1.4). Catalysed by dihydrolipoyl dehydrogenase: CPTC_00423.

## Further reactions
- alpha-D-Glucose <=> beta-D-Glucose (R01602, EC 5.1.3.3). Catalysed by aldose 1-epimerase: CPTC_01351.
- beta-D-Glucose => beta-D-Glucose 6-phosphate. ATP + beta-D-Glucose <=> ADP + beta-D-Glucose 6-phosphate (R01600, EC 2.7.1.2). Catalysed by glucokinase: CPTC_00726, CPTC_01997.
- beta-D-Glucose => beta-D-Glucose 6-phosphate. Polyphosphate + beta-D-Glucose <=> Polyphosphate + beta-D-Glucose 6-phosphate (R02187, EC 2.7.1.63). Catalysed by polyphosphate glucokinase: CPTC_01775.
- alpha-D-Glucose 6-phosphate <=> beta-D-Glucose 6-phosphate (R02739, EC 5.1.3.15, 5.3.1.9). Catalysed by glucose-6-phosphate 1-epimerase: CPTC_00716; glucose-6-phosphate isomerase: CPTC_01181.
- alpha-D-Glucose 6-phosphate <=> beta-D-Fructose 6-phosphate (R02740, EC 5.3.1.9). Catalysed by glucose-6-phosphate isomerase: CPTC_01181.
- D-Fructose 6-phosphate <=> D-Fructose 1,6-bisphosphate. Diphosphate + D-Fructose 6-phosphate <=> Orthophosphate + D-Fructose 1,6-bisphosphate (R00764, EC 2.7.1.90). Catalysed by ATP-dependent phosphofructokinase / diphosphate-dependent phosphofructokinase: CPTC_01430.
- Acetaldehyde <=> Acetate. Acetaldehyde + NADP+ + H2O <=> Acetate + NADPH + H+ (R00711, EC 1.2.1.-). Catalysed by aldehyde dehydrogenase: CPTC_00916.
- (S)-Lactate <=> Pyruvate. (S)-Lactate + NAD+ <=> Pyruvate + NADH + H+ (R00703, EC 1.1.1.27). Catalysed by L-lactate dehydrogenase: CPTC_00361, CPTC_00804.
- Ethanol <=> Acetaldehyde. Ethanol + NAD+ <=> Acetaldehyde + NADH + H+ (R00754, EC 1.1.1.1). Catalysed by alcohol dehydrogenase, propanol-preferring: CPTC_00918.
- D-Glucose 1-phosphate <=> alpha-D-Glucose 6-phosphate (R00959, EC 5.4.2.2). Catalysed by phosphoglucomutase: CPTC_00050.
- D-Glucose => alpha-D-Glucose 6-phosphate. Protein N(pi)-phospho-L-histidine + D-Glucose <=> Protein histidine + alpha-D-Glucose 6-phosphate (R02738, EC 2.7.1.199). Catalysed by sugar PTS system EIIA component: CPTC_00542.
- Salicin => Salicin 6-phosphate. Protein N(pi)-phospho-L-histidine + Salicin <=> Protein histidine + Salicin 6-phosphate (R04394, EC 2.7.1.-). Catalysed by sugar PTS system EIIA component: CPTC_00542.
- Arbutin => Arbutin 6-phosphate. Protein N(pi)-phospho-L-histidine + Arbutin <=> Protein histidine + Arbutin 6-phosphate (R05132, EC 2.7.1.-). Catalysed by sugar PTS system EIIA component: CPTC_00542.

## Compounds on the reference map, across all species
Pyruvate; Acetyl-CoA; D-Glucose; Acetate; Oxaloacetate; Thiamin diphosphate; Phosphoenolpyruvate; Acetaldehyde; D-Fructose 6-phosphate; D-Glucose 1-phosphate; Glycerone phosphate; D-Glyceraldehyde 3-phosphate; (S)-Lactate; 3-Phospho-D-glycerate; beta-D-Glucose; 3-Phospho-D-glyceroyl phosphate; alpha-D-Glucose; D-Fructose 1,6-bisphosphate; Ethanol; 2-Phospho-D-glycerate; alpha-D-Glucose 6-phosphate; 2,3-Bisphospho-D-glycerate; beta-D-Glucose 6-phosphate; Salicin; 2-(alpha-Hydroxyethyl)thiamine diphosphate; Arbutin; Arbutin 6-phosphate; Salicin 6-phosphate; Enzyme N6-(lipoyl)lysine; Enzyme N6-(dihydrolipoyl)lysine; [Dihydrolipoyllysine-residue acetyltransferase] S-acetyldihydrolipoyllysine

This pathway is Glycolysis / Gluconeogenesis - Corynebacterium pseudotuberculosis Ft_2193/67.
KEGG pathway cpsf00010
Class: Metabolism > Carbohydrate metabolism

Glycolysis is the process of converting glucose into pyruvate and generating small amounts of ATP (energy) and NADH (reducing power). It is a central pathway that produces important precursor metabolites: six-carbon compounds of glucose-6P and fructose-6P and three-carbon compounds of glycerone-P, glyceraldehyde-3P, glycerate-3P, phosphoenolpyruvate, and pyruvate. Acetyl-CoA, another important precursor metabolite, is produced by oxidative decarboxylation of pyruvate. When the enzyme genes of this pathway are examined in completely sequenced genomes, the reaction steps of three-carbon compounds from glycerone-P to pyruvate form a conserved core module, which is found in almost all organisms and which sometimes contains operon structures in bacterial genomes. Gluconeogenesis is a synthesis pathway of glucose from noncarbohydrate precursors. It is essentially a reversal of glycolysis with minor variations of alternative paths.

## Modules complete in this genome
- Glycolysis, core module involving three-carbon compounds (M00002)
- Gluconeogenesis, oxaloacetate => fructose-6P (M00003)
- Glycolysis (Embden-Meyerhof pathway), glucose => pyruvate (M00001)
- Pyruvate oxidation, pyruvate => acetyl-CoA (M00307)

## Related pathways
- Citrate cycle (TCA cycle); Pentose phosphate pathway; Starch and sucrose metabolism; Pyruvate metabolism; Propanoate metabolism; Carbon fixation by Calvin cycle
